Organism: Actinomarinicola tropica SCSIO 58843, genome GCF_009650215.1 (Actinomycetota); 11 of 21 orthologous groups of one pathway present.

- TufA, Translation elongation factor EF-Tu, a GTPase (COG0050): GH723_RS01210 (WP_153757942.1, 396 aa), GH723_RS01290 (WP_153757956.1, 396 aa)
- Pth, Peptidyl-tRNA hydrolase (COG0193; EC 3.1.1.29): GH723_RS13360 (WP_229022829.1, 210 aa)
  an N-acyl-L-alpha-aminoacyl-tRNA + H2O = an N-acyl-L-amino acid + a tRNA + H(+)
- PrfA, Protein chain release factor RF1 (COG0216): GH723_RS05415 (WP_153758694.1, 354 aa)
- Efp, Translation elongation factor P (EF-P)/translation initiation factor 5A (eIF-5A) (COG0231): GH723_RS08720 (WP_153759281.1, 187 aa)
- Tsf, Translation elongation factor EF-Ts (COG0264): GH723_RS06925 (WP_153758971.1, 264 aa)
- InfA, Translation initiation factor IF-1 (COG0361): GH723_RS01475 (WP_153757991.1, 74 aa)
- FusA, Translation elongation factor EF-G, a GTPase (COG0480): GH723_RS01285 (WP_153757955.1, 694 aa), GH723_RS14370 (WP_153760297.1, 674 aa)
- InfB, Translation initiation factor IF-2, a GTPase (COG0532): GH723_RS06985 (WP_153758980.1, 934 aa)
- PrfB, Protein chain release factor PrfB (COG1186): GH723_RS09930 (WP_153759495.1, 139 aa), GH723_RS12160 (WP_153759895.1, 372 aa)
- eRF1, Peptide chain release factor 1 (eRF1) (COG1503): GH723_RS10980 (WP_153759682.1, 369 aa), GH723_RS14200 (WP_153760265.1, 364 aa)
- PrfC, Peptide chain release factor RF-3 (COG4108): GH723_RS16750 (WP_229022895.1, 528 aa)
Not found in this genome: SUI1 (COG0023), InfC (COG0290), SUI2 (COG1093), GCD2 (COG1184), GCD7 (COG1601), TIF6 (COG1976), EFB1 (COG2092), SelB (COG3276), TEF1 (COG5256), GCD11 (COG5257)

Pathway or system: Translation factors.
